Organism: Hoylesella shahii DSM 15611 = JCM 12083. Proteins placed by automatic annotation (unreviewed entries).

Member: UDP-3-O-(3-hydroxymyristoyl)glucosamine N-acyltransferase (EC 2.3.1.191). Genes: lpxD (EJ73_02446, A0A318HQ38)
  a UDP-3-O-[(3R)-3-hydroxyacyl]-alpha-D-glucosamine + a (3R)-hydroxyacyl-[ACP] = a UDP-2-N,3-O-bis[(3R)-3-hydroxyacyl]-alpha-D-glucosamine + holo-[ACP] + H(+) [RHEA:53836]

Pathway: LPS lipid A biosynthesis (bacterial outer membrane biogenesis) in Hoylesella shahii DSM 15611 = JCM 12083.
